AGORA2 Culturomica massiliensis DSM 103121, a genome-scale metabolic model of Culturomica massiliensis DSM 103121: subsystems with one or two reactions

Aminobenzoate degradation
1. 4-Nitrophenyl phosphate phosphohydrolase, EC 3.1.3.1, 3.1.3.2, 3.1.3.41
   4-nitrophenyl phosphate(2-) + H2O → H+ + phosphate + 4-Hydroxynitrobenzene, p-Nitrophenol  (cytosol)
   Genes: BN8908_RS03365 or BN8908_RS13380

Pentose and glucuronate interconversions
1. arabinose-5-phosphate isomerase, EC 5.3.1.13
   D-ribulose 5-phosphate(2-) ⇌ D-Arabinose 5-phosphate  (cytosol)
   Genes: BN8908_RS01480
2. UDPglucoseNAD+ oxidoreductase, EC 1.1.1.22
   H2O + 2 NAD+ + UDPglucose ⇌ 3 H+ + 2 NADH + UDP-D-glucuronate  (cytosol)
   Genes: BN8908_RS01260

Glutathione metabolism
1. Alanyl Aminopeptidase (Cys-Gly), EC 3.4.11.1, 3.4.11.2, 3.4.11.23, 3.4.13.-, 3.4.13.18
   L-cysteinylglycine + H2O → L-cysteine + Glycine  (cytosol)
   Genes: (BN8908_RS15790 or BN8908_RS11115) or BN8908_RS14180

Beta-alanine metabolism
1. Aspartate 1-Decarboxylase, EC 4.1.1.11, 4.1.1.15
   L-aspartate + H+ → beta-alanine + CO2  (cytosol)
   Genes: BN8908_RS14555

Oxidative phosphorylation
1. Cytochrome c peroxidase, EC 1.11.1.5
   2 Ferrocytochrome C + Hydrogen peroxide + 2 H+ → 2 Ferricytochrome c + 2 H2O  (cytosol)
   Genes: BN8908_RS01145
2. Inorganic Diphosphatase, EC 3.6.1.1
   H2O + Diphosphate → H+ + 2 phosphate  (cytosol)
   Genes: BN8908_RS15940

Benzoate degradation
1. 4-carboxymuconolactone decarboxylase, EC 4.1.1.44
   2-Carboxy-2,5-dihydro-5-oxofuran-2-acetate + H+ → 5-Oxo-4,5-dihydrofuran-2-acetate + CO2  (cytosol)
   Genes: BN8908_RS08450

Nucleotide sugar metabolism
1. Glucose-1-Phosphate Thymidylyltransferase, EC 2.7.7.24
   dTTP + D-Glucose 1-phosphate + H+ → dTDP-glucose(2-) + Diphosphate  (cytosol)
   Genes: BN8908_RS06620
2. DTDPglucose 4, 6-Dehydratase, EC 4.2.1.46
   dTDP-glucose(2-) → dTDP-4-dehydro-6-deoxy-alpha-D-glucose(2-) + H2O  (cytosol)
   Genes: BN8908_RS06605 or BN8908_RS00945

tRNA Charging
1. Glutamyl-tRNA synthetase, EC 6.1.1.17
   ATP + L-glutamate + tRNA (Glu) → AMP + L-Glutamyl-tRNA(Glu) + Diphosphate  (cytosol)
   Genes: BN8908_RS14730

Tetrahydrobiopterin metabolism
1. GTP Cyclohydrolase I, EC 3.5.4.16
   GTP + H2O → 7,8-dihydroneopterin 3-triphosphate(4-) + Formate + H+  (cytosol)
   Genes: BN8908_RS11490

Miscellaneous
1. Carboxylic Acid Dissociation, EC 4.2.1.1
   CO2 + H2O ⇌ H+ + Bicarbonate  (cytosol)

Nitrogen metabolism
1. NADH:hydroxylamine oxidoreductase
   H2O + NAD+ + Ammonium ⇌ 2 H+ + Hydroxylamine + NADH  (cytosol)
   Genes: BN8908_RS01995

Inorganic ion metabolism
1. Hg:NADP+ oxidoreductase
   Mercury + NADP+ ⇌ H+ + Hg2+ + NADPH  (cytosol)
   Genes: BN8908_RS17390

Unassigned
1. Oxaloacetate Decarboxylase, EC 1.1.1.38, 1.1.1.40, 4.1.1.-, 4.1.1.3
   H+ + Oxaloacetate → CO2 + Pyruvate  (cytosol)
   Genes: BN8908_RS06165
2. ATP:(R)-Glycerate 3-Phosphotransferase Ec:2.7.1.31
   ATP + D-glycerate → 3-Phospho-D-glycerate + ADP + H+  (cytosol)
   Genes: BN8908_RS05030

Others
1. NADPH protein-disulfide oxidoreductase
   NADP+ + Protein dithiol ⇌ H+ + NADPH + Protein disulfide  (cytosol)
   Genes: BN8908_RS03395
2. Peptide-methionine thioredoxin-disulfide S-oxidoreductase
   H2O + Peptide-L-methionine + Oxidized thioredoxin ⇌ Peptide-L-methionine (R)-S-oxide + Reduced thioredoxin  (cytosol)
   Genes: BN8908_RS00510

Lipoate metabolism
1. RE1944, EC 2.3.1.65
   ATP + Lipoate ⇌ lipoyl-AMP(1-) + Diphosphate  (cytosol)
   Genes: BN8908_RS00850

Steroid metabolism
1. Steryl-Sulfatase, EC 3.1.6.2
   estrone 3-sulfate(1-) + H2O → Estrone cytosol + H+ + sulfate  (cytosol)
   Genes: BN8908_RS06500 or BN8908_RS13585 or BN8908_RS13830

Sulfur metabolism
1. Thioredoxin reductase (EC 1.8.1.9)
   H+ + NADPH + Oxidized thioredoxin ⇌ NADP+ + Reduced thioredoxin  (cytosol)
   Genes: BN8908_RS08300

CoA catabolism
1. ATP:Pantothenate 4-Phosphotransferase, EC 2.7.1.33
   N-[(R)-pantothenoyl]-L-cysteinate + ATP ⇌ N-((R)-4-Phosphopantothenoyl)-L-cysteine + ADP + H+  (cytosol)
   Genes: BN8908_RS17625